Pathway: Protein export - Ralstonia insidiosa
KEGG pathway rin03060
Organism: Ralstonia insidiosa (Prokaryotes > Bacteria > Betaproteobacteria > Ralstonia)
The steps and any description are KEGG's general ones. This genome's genes are matched to them by orthology.
Class: Genetic Information Processing > Folding, sorting and degradation

Genes
- secY (ACS15_3363): preprotein translocase, SecY subunit [K03076]
- secE (ACS15_3410): preprotein translocase, SecE subunit [K03073]
- secG (ACS15_1100): preprotein translocase, SecG subunit [K03075]
- secD (ACS15_2995): protein-export membrane protein SecD [K03072]
- secF (ACS15_2996): protein-export membrane protein SecF [K03074]
- yajC (ACS15_2994): preprotein translocase, YajC subunit [K03210]
- yidC (ACS15_3913): membrane protein insertase, YidC/Oxa1 family domain protein [K03217]
- secA (ACS15_3132): preprotein translocase, SecA subunit [K03070; EC 7.4.2.8]
- secB (ACS15_0319): protein-export chaperone SecB [K03071]
- ffh (ACS15_3108): signal recognition particle protein [K03106; EC 3.6.5.4]
- ftsY (ACS15_0349): signal recognition particle-docking protein FtsY [K03110]
- tatA (ACS15_3301): twin arginine-targeting translocase, TatA/E family protein [K03116]
- tatB (ACS15_3300): twin arginine-targeting protein translocase TatB [K03117]
- tatC (ACS15_3299): twin arginine-targeting protein translocase TatC [K03118]
- lepB (ACS15_2337): signal peptidase I [K03100; EC 3.4.21.89]
- lspA (ACS15_2750): signal peptidase II [K03101; EC 3.4.23.36]
